Ribosome biogenesis in eukaryotes - Hafnia paralvei
KEGG pathway hpar03008
Organism: Hafnia paralvei (Prokaryotes > Bacteria > Enterobacteria > Hafnia)
Genes are placed on KEGG's reference pathway by orthology. The organism may not use every step.
Only part of this genome's gene assignments is listed here.
Class: Genetic Information Processing > Translation

[Genes]
- AL518_19715: ribonuclease III [K03685; EC 3.1.26.3]
